DNA damage response
Zea mays, MapMan bin assignment (MapMan store resource 537)

Identifier: 14
Child terms with annotated genes: DNA damage response > DNA damage sensing and signalling (13); DNA damage response > DNA-protein crosslink (DPC) repair (2); DNA damage response > DNA repair polymerase activities (17); DNA damage response > homologous recombination repair (HR) (41); DNA damage response > nonhomologous end-joining (NHEJ) repair (7); DNA damage response > base excision repair (BER) (17); DNA damage response > nucleotide excision repair (NER) (33); DNA damage response > mismatch repair (MMR) (6); DNA damage response > interstrand crosslink (ICL) repair (2); DNA damage response > photoreactivation (2)

DNA damage response > DNA damage sensing and signalling (13):
- LOC103646962 (DNA topoisomerase 2-binding protein 1)
- LOC103626462 (serine/threonine-protein kinase ATR)
- LOC100283409 (auxin response factor 75)
- LOC103654951 (protein dimerizations)
- LOC100283074 (rad1-like protein)
- LOC100280210 (uncharacterized LOC100280210)
- Zm00001d049475
- LOC100280252 (uncharacterized LOC100280252)
- LOC103651852 (serine/threonine-protein kinase ATM)
- LOC103653563 (DNA repair protein RAD50)
- LOC100501841 (Nijmegen breakage syndrome 1 protein)
- LOC100282451 (hus1-like protein)
- LOC100285133 (double-strand break repair protein MRE11)

DNA damage response > DNA-protein crosslink (DPC) repair (2):
LOC100383072 LOC100383136

DNA damage response > DNA repair polymerase activities (17):
LOC100381652, LOC100383279, LOC103626355, LOC103633541, LOC103637777, LOC103640146, LOC103640932, LOC103645071, LOC103648396, LOC103651191, LOC103655706, Zm00001d014510, Zm00001d014511, Zm00001d019198, Zm00001d023711, Zm00001d037012, Zm00001d053264

DNA damage response > homologous recombination repair (HR) (41):
LOC100274498, LOC103632802, LOC100282783, LOC103641455, Zm00001d017980, Zm00001d010427, Zm00001d009104, LOC100192832, LOC100277203, LOC103652548, LOC100193464, LOC100282640, LOC103641379, LOC100193132, LOC100192889, LOC100194084, LOC100283593, Zm00001d034286, LOC100381612, LOC103630583, LOC100381918, LOC100383441, LOC100192867, LOC103643599, LOC541709,
LOC100381439, LOC100383265, LOC541710, LOC100276605, LOC100278695, Zm00001d005011, LOC100273997, Zm00001d011244, Zm00001d024613, LOC100281664, LOC100193130, LOC100501239, LOC100191401, LOC103642724, LOC103654875, Zm00001d052877

DNA damage response > nonhomologous end-joining (NHEJ) repair (7):
LOC103627237, LOC103645969, LOC100193139, LOC100274394, LOC103651343, LOC100381505, LOC100281554

DNA damage response > base excision repair (BER) (17):
LOC100277695 LOC100273102 LOC100284406 LOC541878 LOC100280151 LOC100383890 LOC100273912 LOC100280514 LOC100285435 Zm00001d021318 LOC100283527 Zm00001d039778 LOC100191243 LOC100383660 LOC103630409 LOC732817 LOC103640763

DNA damage response > nucleotide excision repair (NER) (33):
- LOC100273893 (Putative cyclin-dependent kinase family protein)
- LOC100381699 (DNA damage-binding protein 2)
- LOC100283515 (caltractin)
- LOC103632168 (DNA repair protein UVH3)
- LOC100383306 (ubiquitin carboxyl-terminal hydrolase 12)
- LOC100283483 (uncharacterized LOC100283483)
- LOC100274342 (General transcription factor IIH subunit 2)
- LOC100284444 (caltractin)
- LOC100193949 (uncharacterized LOC100193949)
- Zm00001d048911
- Zm00001d053644
- LOC103645755 (general transcription and DNA repair factor IIH subunit TFB2)
- LOC100279448 (uncharacterized LOC100279448)
- LOC100194235 (uncharacterized LOC100194235)
- Zm00001d009745
- LOC103645297 (DNA repair protein RAD4)
- LOC100284506 (CDK-activating kinase assembly factor MAT1 family protein)
- LOC100281631 (REX1 DNA Repair family protein)
- LOC103651319 (uncharacterized LOC103651319)
- LOC100192494 (RNA polymerase II transcription factor B subunit 4)
- LOC100278704 (uncharacterized LOC100278704)
- LOC100192883 (RAD1 DNA repair protein homolog)
- LOC100193936 (uncharacterized LOC100193936)
- LOC100192592 (DNA excision repair protein ERCC-1)
- LOC103651156 (ubiquitin carboxyl-terminal hydrolase 13)
- LOC100381748 (Ubiquitin carboxyl-terminal hydrolase 13)
- LOC100275606 (uncharacterized LOC100275606)
- LOC103638012 (RNA polymerase II transcription factor B subunit 3)
- LOC100285960 (DNA repair helicase UVH6)
- LOC100383827 (Ubiquitin carboxyl-terminal hydrolase 13)
- LOC100272776 (uncharacterized LOC100272776)
- LOC103649923 (DNA excision repair protein CSB)
- Zm00001d031102

DNA damage response > mismatch repair (MMR) (6):
- LOC103642206 (mutS superfamily protein)
- LOC542626 (mismatch binding protein Mus3)
- LOC103653697 (DNA mismatch repair protein PMS1)
- LOC103636271 (DNA mismatch repair protein MLH1)
- LOC542006 (MutS homolog 2)
- LOC100279876 (MutS homolog 1)

DNA damage response > interstrand crosslink (ICL) repair (2):
LOC100192920, LOC103633141

DNA damage response > photoreactivation (2):
Zm00001d015724, LOC100191679
